Galactose metabolism in Modestobacter muralis

Class: Carbohydrate metabolism. Proteins placed by automatic annotation (unreviewed entries).

Member: UDP-glucose 4-epimerase (EC 5.1.3.2). Genes: galE (GCU67_09925, A0A6P0ETN4), galE (GCU67_17770, A0A6P0EY64)
  UDP-alpha-D-glucose = UDP-alpha-D-galactose [RHEA:22168]
Other members. Genes: galT (GCU67_16585, A0A6P0H9W6)
